A KEGG organism pathway
Organism: Gorilla gorilla gorilla (western lowland gorilla) (Eukaryotes > Animals > Mammals > Primates)
Genes are placed on KEGG's reference pathway by orthology. The organism may not use every step.

## Interactions and regulation (reference wiring, genes placed by orthology)
* NOS1 is linked to GUCY1A1 group (GUCY1A1, GUCY1A2, GUCY1B1, 101128425 [GUCY1B]) and HRAS/KRAS/NRAS via Nitric oxide.
* HRAS/KRAS/NRAS activates BRAF/RAF1/ARAF.
* BRAF/RAF1/ARAF activates MAP2K1/MAP2K2.
* MAP2K1/MAP2K2 activates MAPK3/MAPK1.
* MAPK3/MAPK1 activates PLA2G4C group (PLA2G4C, PLA2G4E, PLA2G4F, PLA2G4A, PLA2G4D, PLA2G4B, 129529226 [PLA2G4], 129531982 [PLA2G4], 129532042 [PLA2G4], 129534588 [PLA2G4], 134758744 [PLA2G4]).
* PLA2G4C group is linked to PRKCA/PRKCB/PRKCG via Arachidonate.
* PRKCA/PRKCB/PRKCG is linked to CACNA1A via Calcium cation.
* CACNA1A is linked to Calcium cation via PRKCA/PRKCB/PRKCG.
* GUCY1A1 group is linked to PRKG1/PRKG2 via 3',5'-Cyclic GMP.
* PRKG1/PRKG2 activates PPP1R17.
* PPP1R17 inhibits PPP2R1A group (PPP2R1A, PPP2R1B, PPP2CB, PPP2CA).
* PPP2R1A group inhibits MAP2K1/MAP2K2, MAPK3/MAPK1 and PRKCA/PRKCB/PRKCG.
* GRID2 is linked to L-Glutamate (relation type not given).
* GRM1 is linked to L-Glutamate (relation type not given).
* GRM1 activates GNA12 group (GNA12, GNAO1, GNAZ, GNAI3, GNAI2, GNAI1, GNAS, GNA13, 101132215 [GNAS]) and GNAQ group (GNAQ, GNA11, 101149632 [GNA11], 129531713 [GNA11]).
* GNAQ group activates PLCB3 group (PLCB3, PLCB2, PLCB1, PLCB4).
* PLCB3 group is linked to PRKCA/PRKCB/PRKCG via Diacylglycerol.
* PLCB3 group is linked to ITPR1/ITPR2/ITPR3 via D-myo-Inositol 1,4,5-trisphosphate.
* GNA12 group activates PLA2G4C group.
* GRIA1/GRIA2/GRIA3 is linked to L-Glutamate (relation type not given).
* GRIA1/GRIA2/GRIA3 activates LYN.
* LYN activates PRKCA/PRKCB/PRKCG.
* RYR1 is linked to Calcium cation and CACNA1A via PRKCA/PRKCB/PRKCG.
* CRH activates CRHR1.
* CRHR1 activates GNA12 group.
* IGF1 activates IGF1R.
* IGF1R activates GNA12 group.

## Genes
* PRKCA (101124828): protein kinase [K02677; EC 2.7.11.13]
* HRAS (101136425): GTPase HRas isoform X1 [K02833]
* PPP2R1A (101142397): serine/threonine-protein phosphatase 2A 65 kDa regulatory subunit [K03456]
* PPP2R1B (101145146): serine/threonine-protein phosphatase 2A 65 kDa regulatory subunit [K03456]
* CACNA1A (101127257): LOW QUALITY PROTEIN: voltage-dependent P/Q-type calcium channel subunit alpha-1A [K04344]
* GNA12 (101147243): guanine nucleotide-binding protein subunit alpha-12 isoform X1 [K04346]
* BRAF (101145098): serine/threonine-protein kinase B-raf isoform X1 [K04365; EC 2.7.11.1]
* RAF1 (101136454): RAF proto-oncogene serine/threonine-protein kinase isoform X3 [K04366; EC 2.7.11.1]
* MAP2K1 (101132391): dual specificity mitogen-activated protein kinase kinase 1 isoform X1 [K04368; EC 2.7.12.2]
* MAP2K2 (101126885): dual specificity mitogen-activated protein kinase kinase 2 [K04369; EC 2.7.12.2]
* MAPK3 (101135988): LOW QUALITY PROTEIN: mitogen-activated protein kinase 3 [K04371; EC 2.7.11.24]
* MAPK1 (101140164): mitogen-activated protein kinase 1 [K04371; EC 2.7.11.24]
* PPP2CB (101125226): serine/threonine-protein phosphatase 2A catalytic subunit beta isoform [K04382; EC 3.1.3.16]
* PPP2CA (101152519): serine/threonine-protein phosphatase 2A catalytic subunit alpha isoform [K04382; EC 3.1.3.16]
* GNAO1 (101150695): guanine nucleotide-binding protein G(o) subunit alpha isoform X1 [K04534]
* GNAZ (101130405): guanine nucleotide-binding protein G(z) subunit alpha [K04535]
* CRHR1 (101136616): corticotropin-releasing factor receptor 1 isoform X1 [K04578]
* GRM1 (101150458): metabotropic glutamate receptor 1 isoform X1 [K04603]
* GNAI3 (101125616): guanine nucleotide-binding protein G(i) subunit alpha [K04630]
* GNAI2 (101150178): guanine nucleotide-binding protein G(I) subunit alpha-2 isoform X1 [K04630]
* GNAI1 (101154597): guanine nucleotide-binding protein G(i) subunit alpha-1 [K04630]
* 101132215: neuroendocrine secretory protein 55 [K04632]
* GNAS (109023045): guanine nucleotide-binding protein G(s) subunit alpha isoform X10 [K04632]
* GNAQ (101149651): guanine nucleotide-binding protein G(q) subunit alpha [K04634]
* GNA11 (101129671): guanine nucleotide-binding protein subunit alpha-11 [K04635]
* 101149632: guanine nucleotide-binding protein subunit alpha-11 [K04635]
* 129531713: guanine nucleotide-binding protein subunit alpha-11 [K04635]
* GNA13 (101152866): guanine nucleotide-binding protein subunit alpha-13 isoform X1 [K04639]
* ITPR1 (101151145): inositol 1,4,5-trisphosphate receptor type 1 isoform X1 [K04958]
* ITPR2 (101151502): inositol 1,4,5-trisphosphate receptor type 2 [K04959]
* ITPR3 (101124725): inositol 1,4,5-trisphosphate receptor type 3 isoform X6 [K04960]
* RYR1 (101143735): ryanodine receptor 1 [K04961]
* IGF1R (101154546): insulin-like growth factor 1 receptor isoform X1 [K05087; EC 2.7.10.1]
* GRIA1 (101145558): glutamate receptor 1 isoform X2 [K05197]
* GRIA2 (101146262): glutamate receptor 2 isoform X3 [K05198]
* GRIA3 (101128020): glutamate receptor 3 isoform X1 [K05199]
* GRID2 (101154062): glutamate receptor ionotropic, delta-2 [K05207]
* CRH (101129323): corticoliberin [K05256]
* IGF1 (101154397): insulin-like growth factor I isoform X4 [K05459]
* LYN (101145340): tyrosine-protein kinase Lyn isoform X1 [K05854; EC 2.7.10.2]
* PLCB3 (101129357): 1-phosphatidylinositol 4,5-bisphosphate phosphodiesterase beta-3 [K05858; EC 3.1.4.11]
* PLCB2 (101140350): 1-phosphatidylinositol 4,5-bisphosphate phosphodiesterase beta-2 isoform X1 [K05858; EC 3.1.4.11]
* PLCB1 (101153613): 1-phosphatidylinositol 4,5-bisphosphate phosphodiesterase beta-1 isoform X1 [K05858; EC 3.1.4.11]
* PLCB4 (101154323): 1-phosphatidylinositol 4,5-bisphosphate phosphodiesterase beta-4 [K05858; EC 3.1.4.11]
* PRKG1 (101148943): cGMP-dependent protein kinase 1 isoform X1 [K07376; EC 2.7.11.12]
* KRAS (101144039): GTPase KRas isoform X1 [K07827]
* NRAS (101146562): GTPase NRas [K07828]
* PPP1R17 (101147962): protein phosphatase 1 regulatory subunit 17 [K08067]
* ARAF (101134493): serine/threonine-protein kinase A-Raf [K08845; EC 2.7.11.1]
* GUCY1A1 (101139175): guanylate cyclase soluble subunit alpha-1 isoform X1 [K12318; EC 4.6.1.2]
* GUCY1A2 (101146114): guanylate cyclase soluble subunit alpha-2 [K12318; EC 4.6.1.2]
* 101128425: LOW QUALITY PROTEIN: guanylate cyclase soluble subunit beta-2-like [K12319; EC 4.6.1.2]
* GUCY1B1 (101141380): guanylate cyclase soluble subunit beta-1 isoform X1 [K12319; EC 4.6.1.2]
* NOS1 (101147071): nitric oxide synthase, brain [K13240; EC 1.14.13.39]
* PLA2G4C (101126764): cytosolic phospholipase A2 gamma [K16342; EC 3.1.1.4]
* PLA2G4E (101137812): cytosolic phospholipase A2 epsilon [K16342; EC 3.1.1.4]
* PLA2G4F (101138793): cytosolic phospholipase A2 zeta [K16342; EC 3.1.1.4]
* PLA2G4A (101147399): cytosolic phospholipase A2 [K16342; EC 3.1.1.4]
* PLA2G4D (109025233): cytosolic phospholipase A2 delta [K16342; EC 3.1.1.4]
* PLA2G4B (129527107): LOW QUALITY PROTEIN: cytosolic phospholipase A2 beta [K16342; EC 3.1.1.4]
* 129529226: cytosolic phospholipase A2 beta isoform X1 [K16342; EC 3.1.1.4]
* 129531982: cytosolic phospholipase A2 beta-like isoform X1 [K16342; EC 3.1.1.4]
* 129532042: cytosolic phospholipase A2 beta [K16342; EC 3.1.1.4]
* 129534588: cytosolic phospholipase A2 beta-like isoform X1 [K16342; EC 3.1.1.4]
* 134758744: cytosolic phospholipase A2 beta-like [K16342; EC 3.1.1.4]
* PRKG2 (101139285): cGMP-dependent protein kinase 2 isoform X1 [K19477; EC 2.7.11.12]
* PRKCB (101150691): protein kinase [K19662; EC 2.7.11.13]
* PRKCG (101139074): protein kinase [K19663; EC 2.7.11.13]

The pathway described above: Long-term depression - Gorilla gorilla gorilla (western lowland gorilla)
KEGG pathway ggo04730
Class: Organismal Systems > Nervous system

Cerebellar long-term depression (LTD), thought to be a molecular and cellular basis for cerebellar learning, is a process involving a decrease in the synaptic strength between parallel fiber (PF) and Purkinje cells (PCs) induced by the conjunctive activation of PFs and climbing fiber (CF). Multiple signal transduction pathways have been shown to be involved in this process. Activation of PFs terminating on spines in dendritic branchlets leads to glutamate release and activation of both AMPA and mGluRs. Activation of CFs, which make multiple synaptic contacts on proximal dendrites, also via AMPA receptors, opens voltage-gated calcium channels (VGCCs) and causes a generalized influx of calcium. These cellular signals, generated from two different synaptic origins, trigger a cascade of events culminating in a phosphorylation-dependent, long-term reduction in AMPA receptor sensitivity at the PF-PC synapse. This may take place either through receptor internalization and/or through receptor desensitization.
